# Glyoxylate and dicarboxylate metabolism - Theileria annulata
KEGG pathway tan00630
Organism: Theileria annulata (Eukaryotes > Protists > Alveolates > Apicomplexans)
Derived from the reference map by orthology, which does not show that the pathway is active here.
Class: Metabolism > Carbohydrate metabolism

## Reactions
Glycine => L-Serine. 5,10-Methylenetetrahydrofolate + Glycine + H2O <=> Tetrahydrofolate + L-Serine (R00945, EC 2.1.2.1). Catalysed by glycine hydroxymethyltransferase: TA20940.
Glycine => Ammonia. Glycine + Tetrahydrofolate + NAD+ <=> 5,10-Methylenetetrahydrofolate + Ammonia + CO2 + NADH + H+ (R01221, EC 1.4.1.27). Catalysed by dihydrolipoyl dehydrogenase: TA03445.
Acetyl-CoA + Oxaloacetate <=> Citrate. Citrate + CoA <=> Acetyl-CoA + H2O + Oxaloacetate (R00351, EC 2.3.3.1). Catalysed by citrate synthase: TA14450.
Citrate <=> cis-Aconitate. Citrate <=> cis-Aconitate + H2O (R01325, EC 4.2.1.3). Catalysed by aconitate hydratase: TA17020.
cis-Aconitate <=> Isocitrate. Isocitrate <=> cis-Aconitate + H2O (R01900, EC 4.2.1.3). Catalysed by aconitate hydratase: TA17020.
Acetate => Acetyl-CoA. ATP + Acetate + CoA <=> AMP + Diphosphate + Acetyl-CoA (R00235, EC 6.2.1.1). Catalysed by acetyl-CoA synthetase: TA07295.
